UDP-alpha-D-glucuronate biosynthesis in Rhodanobacter spathiphylli B39

Class: Nucleotide-sugar biosynthesis. Proteins placed by automatic annotation (unreviewed entries).

Sub-pathway: UDP-alpha-D-glucuronate from UDP-alpha-D-glucose
Step 1 of 1: UDP-glucose 6-dehydrogenase (EC 1.1.1.22). Genes: UU7_07983 (I4W266), UU7_03212 (I4W6P6)
  UDP-alpha-D-glucose + 2 NAD(+) + H2O = UDP-alpha-D-glucuronate + 2 NADH + 3 H(+) [RHEA:23596]
